N(7)-methylguanine-tRNA biosynthesis in Gracilariopsis chorda

Class: tRNA modification. Proteins placed by automatic annotation (unreviewed entries).

Member: tRNA (guanine(46)-N(7))-methyltransferase (EC 2.1.1.33). Genes: BWQ96_09693 (A0A2V3IES6)
  guanosine(46) in tRNA + S-adenosyl-L-methionine = N(7)-methylguanosine(46) in tRNA + S-adenosyl-L-homocysteine [RHEA:42708]
